L-phenylalanine degradation in Bordetella bronchiseptica RB50

Class: Amino-acid degradation. Proteins placed by automatic annotation (unreviewed entries).

Other members. Genes: fahA (BB0891, A0A0H3LJI7)
